L-tryptophan biosynthesis in Solilutibacter oculi

Class: Amino-acid biosynthesis. Proteins placed by automatic annotation (unreviewed entries).

Sub-pathway: L-tryptophan from chorismate
Step 1 of 5: anthranilate synthase (EC 4.1.3.27). Genes: trpE (DCD74_08625, A0A344J944)
  chorismate + L-glutamine = anthranilate + pyruvate + L-glutamate + H(+) [RHEA:21732]
Step 2 of 5: anthranilate phosphoribosyltransferase (EC 2.4.2.18). Genes: trpD (DCD74_08615, A0A344J6T3)
  N-(5-phospho-beta-D-ribosyl)anthranilate + diphosphate = 5-phospho-alpha-D-ribose 1-diphosphate + anthranilate [RHEA:11768]
Step 3 of 5: phosphoribosylanthranilate isomerase (EC 5.3.1.24). Genes: trpF (DCD74_03330, A0A344J489)
  N-(5-phospho-beta-D-ribosyl)anthranilate = 1-(2-carboxyphenylamino)-1-deoxy-D-ribulose 5-phosphate [RHEA:21540]
Step 4 of 5: indole-3-glycerol-phosphate synthase (EC 4.1.1.48). Genes: trpC (DCD74_08610, A0A344J6T2)
  1-(2-carboxyphenylamino)-1-deoxy-D-ribulose 5-phosphate + H(+) = (1S,2R)-1-C-(indol-3-yl)glycerol 3-phosphate + CO2 + H2O [RHEA:23476]
Step 5 of 5: tryptophan synthase (EC 4.2.1.20). Genes: trpA (DCD74_03340, A0A344J490), trpB (DCD74_03335, A0A344J8S8)
  (1S,2R)-1-C-(indol-3-yl)glycerol 3-phosphate + L-serine = D-glyceraldehyde 3-phosphate + L-tryptophan + H2O [RHEA:10532]
